# Novobiocin biosynthesis - Oxalobacter formigenes
KEGG pathway ofo00401
Organism: Oxalobacter formigenes (Prokaryotes > Bacteria > Betaproteobacteria > Oxalobacter)
The steps and any description are KEGG's general ones. This genome's genes are matched to them by orthology.
Class: Metabolism > Biosynthesis of other secondary metabolites

Reactions
  L-Tyrosine <=> 3-(4-Hydroxyphenyl)pyruvate. L-Tyrosine + 2-Oxoglutarate <=> 3-(4-Hydroxyphenyl)pyruvate + L-Glutamate (R00734, EC 2.6.1.57, 2.6.1.9). Catalysed by histidinol-phosphate aminotransferase: hisC2 (BRW83_0190), hisC (BRW83_2210); aromatic-amino-acid transaminase: tyrB (BRW83_1056).
  Prephenate => 3-(4-Hydroxyphenyl)pyruvate. Prephenate + NAD+ <=> 3-(4-Hydroxyphenyl)pyruvate + CO2 + NADH + H+ (R01728, EC 1.3.1.12). Catalysed by prephenate dehydrogenase: tyrA (BRW83_2209).
